Phosphatidylglycerol biosynthesis in Aliidongia dinghuensis

Class: Phospholipid metabolism. Proteins placed by automatic annotation (unreviewed entries).

Sub-pathway: phosphatidylglycerol from CDP-diacylglycerol
Step 2 of 2: phosphatidylglycerophosphatase (EC 3.1.3.27). Genes: GCM10011611_20840 (A0A8J3E3B1)
  a 1,2-diacyl-sn-glycero-3-phospho-(1'-sn-glycero-3'-phosphate) + H2O = a 1,2-diacyl-sn-glycero-3-phospho-(1'-sn-glycerol) + phosphate [RHEA:33751]
